One subsystem of EMBL GEMs Mariniblastus fucicola FC18, a genome-scale metabolic model of Mariniblastus fucicola FC18: 14 reactions and 16 genes.
The model file names no subsystems; reactions are grouped by the subsystem or pathway that their identifiers have in BiGG, VMH, KEGG or MetaCyc, so a group may be only a fragment of its pathway.

1. Calcium transport via ABC system, EC 3.6.3.8
   ATP [cytosol] + H2O [cytosol] + Calcium [extracellular space] → ADP [cytosol] + Calcium [cytosol] + H+ [cytosol] + Phosphate [cytosol]
   Genes: WP_084417121.1

2. Cytochrome oxidase bo3 (ubiquinol-8: 4 protons) (periplasm)
   4 H+ [cytosol] + 0.5 O2 [cytosol] + Ubiquinol-8 [cytosol] → H2O [cytosol] + Ubiquinone-8 [cytosol] + 4 H+ [periplasm]

3. Glycerol-3-phosphate dehydrogenase (ubiquinone-8)
   Glycerol 3-phosphate + Ubiquinone-8 → Dihydroxyacetone phosphate + Ubiquinol-8  (cytosol)
   Genes: WP_075082052.1

4. Glycerol-3-phosphate dehydrogenase (menaquinone-8)
   Glycerol 3-phosphate + Menaquinone 8 → Dihydroxyacetone phosphate + Menaquinol 8  (cytosol)
   Genes: WP_075082052.1

5. Glucose dehydrogenase (ubiquinone-8 as acceptor) (periplasm)
   Ubiquinone-8 [cytosol] + D-Glucose [periplasm] + H2O [periplasm] → Ubiquinol-8 [cytosol] + D-Gluconate [periplasm] + H+ [periplasm]
   Genes: WP_075084903.1 or WP_075084914.1

6. L-Lactate dehydrogenase (ubiquinone), EC 1.1.2.3
   L-Lactate + Ubiquinone-8 → Pyruvate + Ubiquinol-8  (cytosol)
   Genes: WP_075084378.1

7. L-Lactate dehydrogenase (menaquinone), EC 1.1.2.3
   L-Lactate + Menaquinone 8 → Menaquinol 8 + Pyruvate  (cytosol)
   Genes: WP_075084378.1

8. NADPH Quinone Reductase (Ubiquinone-8)
   H+ + NADPH + Ubiquinone-8 → NADP+ + Ubiquinol-8  (cytosol)
   Genes: WP_075085050.1

9. NAD transhydrogenase, EC 1.6.1.3
   NAD+ + NADPH → NADH + NADP+  (cytosol)
   Genes: WP_075086180.1 or WP_087149591.1

10. Nitrate reductase (Ubiquinol-8) (periplasm)
   2 H+ [cytosol] + Nitrate [cytosol] + Ubiquinol-8 [cytosol] → H2O [cytosol] + Nitrite [cytosol] + Ubiquinone-8 [cytosol] + 2 H+ [periplasm]

11. QRr
   H+ + NADPH + Ubiquinone → NADP+ + Ubiquinol  (cytosol)
   Genes: WP_075084596.1

12. Thioredoxin reductase (NADPH), EC 1.8.1.9
   H+ + NADPH + Oxidized thioredoxin → NADP+ + Reduced thioredoxin  (cytosol)
   Genes: WP_075082702.1 or WP_075084227.1 or WP_075086167.1 or WP_075086509.1 or WP_084416915.1 or WP_084417254.1 or (WP_075082702.1 and WP_084416915.1) or (WP_084416718.1 and WP_084416915.1) or (WP_084416915.1 and WP_084417254.1)

13. Dimethyl sulfoxide reductase (Demethylmenaquinol 8)
   2-Demethylmenaquinol 8 [cytosol] + Dimethyl sulfoxide [extracellular space] → 2-Demethylmenaquinone 8 [cytosol] + Dimethyl sulfide [extracellular space] + H2O [extracellular space]

14. Glycerol-3-phosphate dehydrogenase (demethylmenaquinone-8), EC 1.1.99.5
   2-Demethylmenaquinone 8 + Glycerol 3-phosphate → 2-Demethylmenaquinol 8 + Dihydroxyacetone phosphate  (cytosol)
   Genes: WP_075082052.1

Subsystem: Oxidative Phosphorylation